Purine nucleoside salvage in Microbacterium oryzae

Class: Purine metabolism. Proteins placed by automatic annotation (unreviewed entries).

Member: purine-nucleoside phosphorylase (EC 2.4.2.1). Genes: D7D94_00170 (A0A6I6DWK2)
  a purine 2'-deoxy-D-ribonucleoside + phosphate = a purine nucleobase + 2-deoxy-alpha-D-ribose 1-phosphate [RHEA:36431]
